Pathway: Alanine, aspartate and glutamate metabolism - Microbacterium fluminis CJ88
KEGG pathway mflm00250
Organism: Microbacterium fluminis CJ88
The steps and any description are KEGG's general ones. This genome's genes are matched to them by orthology.
Only part of this genome's gene assignments is listed here.
Class: Metabolism > Amino acid metabolism

## Reactions
  L-Aspartate => N-(L-Arginino)succinate. ATP + L-Citrulline + L-Aspartate <=> AMP + Diphosphate + N-(L-Arginino)succinate (R01954, EC 6.3.4.5). Catalysed by argininosuccinate synthase: argG (ACSJDX_06485).
